# RNA polymerase - Burkholderia metallica
KEGG pathway bmec03020
Organism: Burkholderia metallica (Prokaryotes > Bacteria > Betaproteobacteria > Burkholderia)
Projected from a reference pathway through KEGG orthologs, so not all of it need apply to this organism.
Class: Genetic Information Processing > Transcription

Genes
  rpoB (WJ16_01330): DNA-directed RNA polymerase subunit beta [K03043; EC 2.7.7.6]
  WJ16_01335: DNA-directed RNA polymerase subunit beta' [K03046; EC 2.7.7.6]
  WJ16_01500: DNA-directed RNA polymerase subunit alpha [K03040; EC 2.7.7.6]
  WJ16_04615: DNA-directed RNA polymerase subunit omega [K03060; EC 2.7.7.6]
